AGORA2 Pantoea agglomerans 3: Histidine metabolism
Organism: Pantoea agglomerans 3
17 reactions and 17 genes.
Reactions are grouped by the subsystem they have in other AGORA2 strains.

1. ATP phosphoribosyltransferase, EC 2.4.2.17
   ATP + 5-Phospho-alpha-D-ribose 1-diphosphate -> Diphosphate + 1-(5-Phosphoribosyl)-ATP  (cytoplasm)
   Genes: Pantoea_agglomerans_3__.RAST.CDS.606

2. phosphoribosyl-ATP pyrophosphatase, EC 3.6.1.31
   H2O + 1-(5-Phosphoribosyl)-ATP -> H+ + Diphosphate + 1-(5-Phosphoribosyl)-AMP  (cytoplasm)
   Genes: Pantoea_agglomerans_3__.RAST.CDS.599 and Pantoea_agglomerans_3__.RAST.CDS.599

3. phosphoribosyl-AMP cyclohydrolase, EC 3.5.4.19
   H2O + 1-(5-Phosphoribosyl)-AMP -> 1-(5-Phosphoribosyl)-5-[(5-phosphoribosylamino)methylideneamino]imidazole-4-carboxamide  (cytoplasm)
   Genes: Pantoea_agglomerans_3__.RAST.CDS.599 and Pantoea_agglomerans_3__.RAST.CDS.599

4. 1-(5-phosphoribosyl)-5-[(5-phosphoribosylamino)methylideneamino)imidazole-4-carboxamide isomerase, EC 5.3.1.16
   1-(5-Phosphoribosyl)-5-[(5-phosphoribosylamino)methylideneamino]imidazole-4-carboxamide <-> 5-[(5-phospho-1-deoxyribulos-1-ylamino)methylideneamino]-1-(5-phosphoribosyl)imidazole-4-carboxamide  (cytoplasm)
   Genes: Pantoea_agglomerans_3__.RAST.CDS.601

5. Imidazole-glycerol-3-phosphate synthase, EC 2.4.2.-
   L-glutamine + 5-[(5-phospho-1-deoxyribulos-1-ylamino)methylideneamino]-1-(5-phosphoribosyl)imidazole-4-carboxamide -> 5-Amino-1-(5-Phospho-D-ribosyl)imidazole-4-carboxamide + D-erythro-1-(Imidazol-4-yl)glycerol 3-phosphate + L-glutamate + H+  (cytoplasm)
   Genes: Pantoea_agglomerans_3__.RAST.CDS.600 and Pantoea_agglomerans_3__.RAST.CDS.602

6. imidazoleglycerol-phosphate dehydratase, EC 4.2.1.19
   D-erythro-1-(Imidazol-4-yl)glycerol 3-phosphate -> H2O + 3-(Imidazol-4-yl)-2-oxopropyl phosphate  (cytoplasm)
   Genes: Pantoea_agglomerans_3__.RAST.CDS.603

7. Histidinol-phosphate aminotransferase (EC 2.6.1.9)
   2-Oxoglutarate + L-Histidinol phosphate <-> L-glutamate + 3-(Imidazol-4-yl)-2-oxopropyl phosphate  (cytoplasm)
   Genes: unknown gene and Pantoea_agglomerans_3__.RAST.CDS.604

8. Nforglu[c] amidohydrolase, EC 3.5.1.68
   H2O + N-Formyl-L-glutamate <-> Formate + L-glutamate  (cytoplasm)
   Genes: Pantoea_agglomerans_3__.RAST.CDS.1874

9. histidinol-phosphatase, EC 3.1.3.15
   H2O + L-Histidinol phosphate -> L-Histidinol + phosphate  (cytoplasm)
   Genes: Pantoea_agglomerans_3__.RAST.CDS.603

10. L-histidinol:NAD+ oxidoreductase
   L-Histidinol + NAD+ <-> H+ + L-Histidinal + NADH  (cytoplasm)
   Genes: Pantoea_agglomerans_3__.RAST.CDS.605

11. L-histidinal:NAD+ oxidoreductase
   H2O + L-Histidinal + NAD+ -> 2 H+ + L-histidine + NADH  (cytoplasm)
   Genes: Pantoea_agglomerans_3__.RAST.CDS.605

12. Histidase, EC 4.3.1.3
   L-histidine -> Ammonium + Urocanate  (cytoplasm)
   Genes: Pantoea_agglomerans_3__.RAST.CDS.1869 or Pantoea_agglomerans_3__.RAST.CDS.1879

13. Urocanase, EC 4.2.1.49
   H2O + Urocanate -> 4-Imidazolone-5-propanoate  (cytoplasm)
   Genes: Pantoea_agglomerans_3__.RAST.CDS.1880

14. Imidazolonepropionase, EC 3.5.2.7
   4-Imidazolone-5-propanoate + H2O -> N-Formimidoyl-L-glutamate + H+  (cytoplasm)
   Genes: Pantoea_agglomerans_3__.RAST.CDS.1875

15. N-Formimino-L-glutamate iminohydrolase, EC 3.5.3.8
   N-Formimidoyl-L-glutamate + H2O + H+ <-> N-Formyl-L-glutamate + Ammonium  (cytoplasm)
   Genes: Pantoea_agglomerans_3__.RAST.CDS.1876

16. Imidazole Acetaldeyde Dehydrogenase, EC 1.2.1.3
   H2O + imidazole-4-acetaldehyde + NAD+ -> 2 H+ + imidazol-4-ylacetate + NADH  (cytoplasm)
   Genes: Pantoea_agglomerans_3__.RAST.CDS.1542 or Pantoea_agglomerans_3__.RAST.CDS.675

17. iad[c] amidohydrolase, EC 3.5.1.4
   H2O + Indole-3-acetamide -> indole-3-acetate + Ammonium  (cytoplasm)
   Genes: Pantoea_agglomerans_3__.RAST.CDS.2042